L-leucine degradation in Himantopus himantopus

Class: Amino-acid degradation. Proteins placed by automatic annotation (unreviewed entries).

Sub-pathway: (S)-3-hydroxy-3-methylglutaryl-CoA from 3-isovaleryl-CoA
Step 1 of 3: isovaleryl-CoA dehydrogenase (EC 1.3.8.4); short-chain acyl-CoA dehydrogenase (EC 1.3.8.1). Genes: Ivd (HIMHIM_R06614, A0A7L1L6Z6)
  3-methylbutanoyl-CoA + oxidized [electron-transfer flavoprotein] + H(+) = 3-methylbut-2-enoyl-CoA + reduced [electron-transfer flavoprotein] [RHEA:12276]
  hexanoyl-CoA + oxidized [electron-transfer flavoprotein] + H(+) = (2E)-hexenoyl-CoA + reduced [electron-transfer flavoprotein] [RHEA:43464]
  butanoyl-CoA + oxidized [electron-transfer flavoprotein] + H(+) = (2E)-butenoyl-CoA + reduced [electron-transfer flavoprotein] [RHEA:24004]
  pentanoyl-CoA + oxidized [electron-transfer flavoprotein] + H(+) = (2E)-pentenoyl-CoA + reduced [electron-transfer flavoprotein] [RHEA:43456]
Step 2 of 3: methylcrotonoyl-CoA carboxylase (EC 6.4.1.4). Genes: Mccc2_0 (HIMHIM_R02846, A0A7L1KVV5), Mccc2_1 (HIMHIM_R04473, A0A7L1LET0)
  3-methylbut-2-enoyl-CoA + hydrogencarbonate + ATP = 3-methyl-(2E)-glutaconyl-CoA + ADP + phosphate + H(+) [RHEA:13589]
